Fructose and mannose metabolism in Gloeothece verrucosa PCC 7822
Subsystem of KBase model GCF_000147335.1, a genome-scale metabolic model of Gloeothece verrucosa PCC 7822. It holds 5 reactions and 8 genes.
The model file names no subsystems; reactions are grouped by the subsystem or pathway that their identifiers have in BiGG, VMH, KEGG or MetaCyc, so a group may be only a fragment of its pathway.

1. D-Fructose 1-phosphate D-glyceraldehyde-3-phosphate-lyase (rxn01870_c0), EC 4.1.2.13
   D-fructose-1-phosphate ⇌ Glycerone-phosphate + D-Glyceraldehyde  (cytosol)
   Genes: CYAN7822_RS08085
   KEGG R02568

2. D-Mannose 6-phosphate 1,6-phosphomutase (rxn01329_c0), EC 5.4.2.8
   D-mannose-6-phosphate ⇌ D-Mannose1-phosphate  (cytosol)
   Genes: CYAN7822_RS07805 and CYAN7822_RS27715
   KEGG R01818

3. GTP:alpha-D-mannose-1-phosphate guanylyltransferase (rxn00641_c0), EC 2.7.7.13
   GTP + D-Mannose1-phosphate ⇌ PPi + GDP-mannose  (cytosol)
   Genes: CYAN7822_RS07805 and CYAN7822_RS21285
   KEGG R00885

4. GDP-mannose 4,6-hydro-lyase (GDP-4-dehydro-6-deoxy-D-mannose-forming) (rxn00642_c0), EC 4.2.1.47
   GDP-mannose → H2O + GDP-4-dehydro-D-rhamnose  (cytosol)
   Genes: CYAN7822_RS26145 and CYAN7822_RS06805 and CYAN7822_RS21150
   KEGG R00888

5. GDP:D-mannose-1-phosphate guanylyltransferase (rxn00640_c0), EC 2.7.7.22
   GDP + D-Mannose1-phosphate ⇌ Phosphate + GDP-mannose  (cytosol)
   Genes: CYAN7822_RS19425
   KEGG R00883

Genes: CYAN7822_RS26145, CYAN7822_RS06805, CYAN7822_RS21150, CYAN7822_RS07805, CYAN7822_RS21285, CYAN7822_RS08085, CYAN7822_RS19425, CYAN7822_RS27715